Pathway: Hepatocellular carcinoma - Pongo abelii (Sumatran orangutan)
KEGG pathway pon05225
Organism: Pongo abelii (Sumatran orangutan) (Eukaryotes > Animals > Mammals > Primates)
Genes are placed on KEGG's reference pathway by orthology. The organism may not use every step.
Class: Human Diseases > Cancer: specific types

## Interactions and regulation (reference wiring, genes placed by orthology)
  Key: -> activation, -| inhibition, => induced expression, =| repressed expression, --- binding, -+- dissociation, ..> indirect effect, -/- lost interaction, ... state change.
  TGFA -> EGFR
  EGFR -> SHC1 group (SHC1, SHC4, SHC3, SHC2); PIK3CB group (PIK3CB, PIK3CG, PIK3CA, PIK3CD, PIK3R1, PIK3R3, PIK3R2, PIK3R5)
  EGFR -> PLCG1/PLCG2 (indirect effect)
  SHC1 group -> GRB2
  GRB2 -> SOS2/SOS1
  SOS2/SOS1 -> HRAS/KRAS/NRAS
  HRAS/KRAS/NRAS -> ARAF/BRAF/RAF1
  ARAF/BRAF/RAF1 -> MAP2K1/MAP2K2 (phosphorylation)
  MAP2K1/MAP2K2 -> MAPK1/MAPK3 (phosphorylation)
  PLCG1/PLCG2 -> D-myo-Inositol 1,4,5-trisphosphate; Diacylglycerol
  Diacylglycerol -> PRKCA/PRKCB/PRKCG
  PRKCA/PRKCB/PRKCG -> ELK1
  PIK3CB group -> Phosphatidylinositol-3,4,5-trisphosphate
  Phosphatidylinositol-3,4,5-trisphosphate -> AKT1/AKT3/AKT2
  AKT1/AKT3/AKT2 -> MTOR (indirect effect)
  AKT1/AKT3/AKT2 -| BAD
  BAD -| BCL2L1
  MTOR -> RPS6KB1/RPS6KB2/100462008 [RPS6KB]
  Calcium cation -> PRKCA/PRKCB/PRKCG
  RB1 -/- E2F1/E2F2/E2F3
  IGF2 -> IGF1R
  IGF1R -> SHC1 group; PIK3CB group
  TERT/100936787 [TERT] -> DNA
  PTEN -/- Phosphatidylinositol-3,4,5-trisphosphate
  TP53 -/- CDKN1A; GADD45G/GADD45B/GADD45A; BAX; BAK1/100460189 [BAK]; DDB2; POLK
  CDKN2A -/- the complex of CDK4/CDK6 + CCND1
  the complex of CDK4/CDK6 + CCND1 phosphorylates RB1
  RB1 -+- E2F1/E2F2/E2F3
  TGFB1/TGFB2/TGFB3 -> the complex of TGFBR1 + TGFBR2
  the complex of TGFBR1 + TGFBR2 -/- SMAD2/SMAD3
  SMAD2/SMAD3 --- SMAD4
  WNT1 group (WNT1, WNT2, WNT2B, WNT3, WNT3A, WNT4, WNT5B, WNT5A, WNT6, WNT7A, WNT7B, WNT8A, WNT8B, WNT9A, WNT9B, WNT10B, WNT10A, WNT11, WNT16) -> the complex of LRP5/LRP6 + FZD7 group (FZD7, FZD1, FZD2, FZD3, FZD4, FZD5, FZD8, FZD6, FZD9, FZD10)
  FZD7 group -> DVL3/DVL2/DVL1
  DVL3/DVL2/DVL1 --- FRAT1/FRAT2
  DVL3/DVL2/DVL1 -| GSK3B
  Superoxide -| KEAP1
  KEAP1 -| NFE2L2
  Acrolein -| KEAP1
  Hydroperoxyl radical -| KEAP1
  4-Hydroxynonenal -| KEAP1
  the complex of AXIN1/AXIN2 + APC/APC2 + GSK3B -| the complex of CSNK1A1/CSNK1A1L/100448720 [CSNK1A] + CTNNB1 (phosphorylation)
  Hydrogen peroxide -| KEAP1
  Nitric oxide -| KEAP1
  CTNNB1 -> TCF7 group (TCF7, TCF7L1, TCF7L2, LEF1)
  TCF7 group => MYC; CCND1
  Hydroxyl radical -| KEAP1
  NFE2L2 => HMOX1; NQO1; GSTM2 group (GSTM2, MGST3, MGST1, GSTA1, GSTO1, GSTO2, GSTT2B, MGST2, GSTM3, GSTM5, GSTM1, GSTM4, GSTP1, 100432722 [GST], 100439198 [GST], 100439941 [GST], 100442886 [GST], 100445078 [GST], 100445831 [GST], 100446578 [GST], 100449495 [GST], 100449856 [GST], 100450224 [GST], 100450954 [GST], 100451109 [GST], 100461022 [GST], 100936843 [GST], 112133809 [GST], 134759367 [GST], 134761157 [GST], 134761159 [GST], 134761188 [GST], 134761199 [GST]); TXNRD1/TXNRD3/TXNRD2
  HGF -> MET
  MET -> GRB2; GAB1
  GAB1 -> PIK3CB group
  AKT1/AKT3/AKT2 -| BAD (phosphorylation)
  the complex of ARID1B/ARID1A + ACTB/ACTG1 + PHF10/DPF3/DPF1 + ACTL6A/ACTL6B + SMARCD2/SMARCD3/SMARCD1 + SMARCE1 --- the complex of SMARCB1 + SMARCC2/SMARCC1 + SMARCA4
  the complex of SMARCB1 + SMARCC2/SMARCC1 + SMARCA4 --- the complex of ARID2 + PBRM1 + SMARCE1 + BRD7 + ACTB/ACTG1 + ACTL6A/ACTL6B + SMARCD2/SMARCD3/SMARCD1 + PHF10/DPF3/DPF1

## Genes
  WNT2 (100137034): protein Wnt-2 precursor [K00182]
  WNT2B (100460815): protein Wnt-2b isoform X1 [K00182]
  WNT3 (100431449): proto-oncogene Wnt-3 [K00312]
  WNT3A (100448240): protein Wnt-3a isoform X1 [K00312]
  NQO1 (100172039): NAD(P)H dehydrogenase [quinone] 1 [K00355; EC 1.6.5.2]
  WNT4 (100436330): protein Wnt-4 [K00408]
  WNT4 (129047295): protein Wnt-4 [K00408]
  WNT5B (100174132): protein Wnt-5b precursor [K00444]
  WNT5A (100447525): protein Wnt-5a isoform X1 [K00444]
  WNT6 (100440643): protein Wnt-6 [K00445]
  HMOX1 (100173339): heme oxygenase 1 [K00510; EC 1.14.14.18]
  WNT7A (100441147): protein Wnt-7a [K00572]
  WNT7B (100451196): protein Wnt-7b isoform X1 [K00572]
  WNT8A (100448766): protein Wnt-8a isoform X1 [K00714]
  WNT8B (100450268): protein Wnt-8b [K00714]
  GSTM2 (100174562): glutathione S-transferase Mu 2 [K00799; EC 2.5.1.18]
  100432722: glutathione S-transferase omega-1-like isoform X1 [K00799; EC 2.5.1.18]
  MGST3 (100437206): glutathione S-transferase 3, mitochondrial isoform X2 [K00799; EC 2.5.1.18]
  MGST1 (100437569): microsomal glutathione S-transferase 1 isoform X1 [K00799; EC 2.5.1.18]
  100439198: glutathione S-transferase theta-1 isoform X2 [K00799; EC 2.5.1.18]
  100439941: glutathione S-transferase theta-4-like isoform X2 [K00799; EC 2.5.1.18]
  100442886: glutathione S-transferase theta-4 [K00799; EC 2.5.1.18]
  100445078: glutathione S-transferase A2 [K00799; EC 2.5.1.18]
  GSTA1 (100445448): glutathione S-transferase A1 [K00799; EC 2.5.1.18]
  100445831: LOW QUALITY PROTEIN: glutathione S-transferase A5 [K00799; EC 2.5.1.18]
  100446578: glutathione S-transferase A3 isoform X1 [K00799; EC 2.5.1.18]
  GSTO1 (100447725): glutathione S-transferase omega-1 isoform X2 [K00799; EC 2.5.1.18]
  GSTO2 (100448103): glutathione S-transferase omega-2 [K00799; EC 2.5.1.18]
  100449495: glutathione S-transferase A1-like [K00799; EC 2.5.1.18]
  100449856: glutathione S-transferase A1-like [K00799; EC 2.5.1.18]
  100450224: LOW QUALITY PROTEIN: glutathione S-transferase A3 [K00799; EC 2.5.1.18]
  GSTT2B (100450378): LOW QUALITY PROTEIN: glutathione S-transferase theta-2B [K00799; EC 2.5.1.18]
  MGST2 (100450689): microsomal glutathione S-transferase 2 isoform X1 [K00799; EC 2.5.1.18]
  100450954: glutathione S-transferase A4 [K00799; EC 2.5.1.18]
  100451109: glutathione S-transferase theta-4 isoform X1 [K00799; EC 2.5.1.18]
  GSTM3 (100452892): glutathione S-transferase Mu 3 [K00799; EC 2.5.1.18]
  GSTM5 (100453263): glutathione S-transferase Mu 5 [K00799; EC 2.5.1.18]
  GSTM1 (100453622): glutathione S-transferase Mu 1 [K00799; EC 2.5.1.18]
  GSTM4 (100454483): glutathione S-transferase Mu 4 [K00799; EC 2.5.1.18]
  100461022: glutathione S-transferase theta-2B isoform X1 [K00799; EC 2.5.1.18]
  100936843: glutathione S-transferase Mu 2-like [K00799; EC 2.5.1.18]
  112133809: glutathione S-transferase A5-like [K00799; EC 2.5.1.18]
  134759367: glutathione S-transferase theta-4 isoform X1 [K00799; EC 2.5.1.18]
  134761157: LOW QUALITY PROTEIN: glutathione S-transferase theta-3-like [K00799; EC 2.5.1.18]
  134761159: glutathione S-transferase theta-2-like [K00799; EC 2.5.1.18]
  134761188: glutathione S-transferase theta-4-like [K00799; EC 2.5.1.18]
  134761199: glutathione S-transferase theta-2B [K00799; EC 2.5.1.18]
  PIK3CB (100432846): phosphatidylinositol 4,5-bisphosphate 3-kinase catalytic subunit beta isoform isoform X1 [K00922; EC 2.7.1.153]
  PIK3CG (100453085): phosphatidylinositol 4,5-bisphosphate 3-kinase catalytic subunit gamma isoform [K00922; EC 2.7.1.153]
  PIK3CA (100453779): phosphatidylinositol 4,5-bisphosphate 3-kinase catalytic subunit alpha isoform [K00922; EC 2.7.1.153]
  PIK3CD (103889133): phosphatidylinositol 4,5-bisphosphate 3-kinase catalytic subunit delta isoform isoform X1 [K00922; EC 2.7.1.153]
  WNT9A (100452135): protein Wnt-9a [K01064]
  WNT9B (100462535): protein Wnt-9b isoform X1 [K01064]
  PTEN (100171828): phosphatidylinositol 3,4,5-trisphosphate 3-phosphatase and dual-specificity protein phosphatase PTEN [K01110; EC 3.1.3.16, 3.1.3.48, 3.1.3.67]
  PLCG1 (100450941): 1-phosphatidylinositol 4,5-bisphosphate phosphodiesterase gamma-1 isoform X3 [K01116; EC 3.1.4.11]
  WNT10B (100440744): protein Wnt-10b [K01357]
  WNT10A (100441013): protein Wnt-10a [K01357]
  WNT11 (100443554): protein Wnt-11 [K01384]
  WNT16 (100452466): protein Wnt-16 [K01558]
  APC (100431482): adenomatous polyposis coli protein isoform X2 [K02085]
  APC2 (100435472): adenomatous polyposis coli protein 2 isoform X1 [K02085]
  CDK4 (100443314): cyclin-dependent kinase 4 [K02089; EC 2.7.11.22]
  CDK6 (100454924): cyclin-dependent kinase 6 [K02091; EC 2.7.11.22]
  CTNNB1 (100173739): catenin beta-1 [K02105]
  AXIN1 (100434225): axin-1 isoform X1 [K02157]
  BAD (100454097): bcl2-associated agonist of cell death isoform X2 [K02158]
  BAX (100450682): apoptosis regulator BAX isoform X2 [K02159]
  FZD2 (100452043): frizzled-2 [K02235]
  FZD3 (100457942): frizzled-3 [K02329]
  DVL3 (100448038): segment polarity protein dishevelled homolog DVL-3 isoform X1 [K02353]
  DVL2 (100454011): segment polarity protein dishevelled homolog DVL-2 isoform X2 [K02353]
  DVL1 (100454488): segment polarity protein dishevelled homolog DVL-1 isoform X1 [K02353]
  FZD4 (100447615): frizzled-4 [K02354]
  FZD5 (100458618): frizzled-5 [K02375]
  FZD8 (112135184): frizzled-8 [K02375]
  FZD6 (100172142): frizzled-6 precursor [K02376]
  FZD7 (100437467): frizzled-7 [K02432]
  FZD1 (100444369): frizzled-1 [K02432]
  TCF7 (100461234): transcription factor 7 isoform X1 [K02620]
  PIK3R1 (100173589): phosphatidylinositol 3-kinase regulatory subunit alpha [K02649]
  PIK3R3 (100174298): phosphatidylinositol 3-kinase regulatory subunit gamma [K02649]
  PIK3R2 (100437617): phosphatidylinositol 3-kinase regulatory subunit beta [K02649]
  PIK3R5 (100455593): phosphoinositide 3-kinase regulatory subunit 5 isoform X3 [K02649]
  PRKCA (100434355): protein kinase C alpha type isoform X2 [K02677; EC 2.7.11.13]
  HRAS (100459427): GTPase HRas isoform X1 [K02833]
  FZD9 (100438736): frizzled-9 [K02842]
  FZD10 (100442825): frizzled-10 [K02842]
  LRP5 (100449188): low-density lipoprotein receptor-related protein 5 isoform X1 [K03068]
  LRP6 (100452008): low-density lipoprotein receptor-related protein 6 isoform X1 [K03068]
  FRAT1 (100461775): proto-oncogene FRAT1 [K03069]
  GSK3B (100447772): glycogen synthase kinase-3 beta isoform X1 [K03083; EC 2.7.11.26]
  FRAT2 (100462141): GSK-3-binding protein FRAT2 [K03096]
  SOS2 (100434331): son of sevenless homolog 2 isoform X1 [K03099]
  SOS1 (100458733): son of sevenless homolog 1 isoform X1 [K03099]
  WNT1 (100441356): proto-oncogene Wnt-1 [K03209]
  POLK (100443121): DNA polymerase kappa [K03511; EC 2.7.7.7]
  EGFR (100459280): epidermal growth factor receptor isoform X1 [K04361; EC 2.7.10.1]
  GRB2 (100173972): growth factor receptor-bound protein 2 [K04364]
  BRAF (100442288): serine/threonine-protein kinase B-raf isoform X6 [K04365; EC 2.7.11.1]
  RAF1 (100173732): RAF proto-oncogene serine/threonine-protein kinase [K04366; EC 2.7.11.1]
  MAP2K1 (100446021): dual specificity mitogen-activated protein kinase kinase 1 [K04368; EC 2.7.12.2]
  MAP2K2 (100450988): dual specificity mitogen-activated protein kinase kinase 2 isoform X1 [K04369; EC 2.7.12.2]
  MAPK1 (100169740): mitogen-activated protein kinase 1 [K04371; EC 2.7.11.24]
  MAPK3 (100431824): mitogen-activated protein kinase 3 [K04371; EC 2.7.11.24]
  ELK1 (100432611): ETS domain-containing protein Elk-1 isoform X1 [K04375]
  MYC (100456735): myc proto-oncogene protein [K04377]
  AXIN2 (100431721): axin-2 isoform X1 [K04385]
  TGFBR2 (100459236): TGF-beta receptor type-2 isoform X1 [K04388; EC 2.7.11.30]
  GADD45G (100436665): growth arrest and DNA damage-inducible protein GADD45 gamma [K04402]
  GADD45B (100452809): growth arrest and DNA damage-inducible protein GADD45 beta [K04402]
  GADD45A (100456437): growth arrest and DNA damage-inducible protein GADD45 alpha [K04402]
  TP53 (100435218): cellular tumor antigen p53 [K04451]
  AKT1 (100442100): RAC-alpha serine/threonine-protein kinase isoform X2 [K04456; EC 2.7.11.1]
  AKT3 (100448114): RAC-gamma serine/threonine-protein kinase isoform X1 [K04456; EC 2.7.11.1]
  AKT2 (100454279): RAC-beta serine/threonine-protein kinase isoform X3 [K04456; EC 2.7.11.1]
  TCF7L1 (100436197): transcription factor 7-like 1 [K04490]
  TCF7L2 (100434811): transcription factor 7-like 2 isoform X1 [K04491]
  LEF1 (100447785): lymphoid enhancer-binding factor 1 isoform X2 [K04492]
  SMAD2 (100173357): mothers against decapentaplegic homolog 2 [K04500]
  SMAD3 (100448249): mothers against decapentaplegic homolog 3 isoform X1 [K04500, K23605]
  SMAD4 (100439171): mothers against decapentaplegic homolog 4 isoform X1 [K04501]
  CCND1 (100171625): G1/S-specific cyclin-D1 [K04503]
  BCL2L1 (100453051): bcl-2-like protein 1 [K04570]
  TGFBR1 (100450864): TGF-beta receptor type-1 isoform X2 [K04674; EC 2.7.11.30]
  RPS6KB1 (100456988): ribosomal protein S6 kinase beta-1 isoform X1 [K04688; EC 2.7.11.1]
  RPS6KB2 (100459428): ribosomal protein S6 kinase beta-2 isoform X2 [K04688; EC 2.7.11.1]
  100462008: LOW QUALITY PROTEIN: ribosomal protein S6 kinase beta-1 [K04688; EC 2.7.11.1]
  IGF1R (100172156): insulin-like growth factor 1 receptor [K05087; EC 2.7.10.1]
  MET (100137030): hepatocyte growth factor receptor precursor [K05099; EC 2.7.10.1]
  HGF (100462115): hepatocyte growth factor isoform X1 [K05460]
  NFE2L2 (100172480): nuclear factor erythroid 2-related factor 2 [K05638]
  ACTB (100173832): actin, cytoplasmic 1 [K05692]
  ACTG1 (100441387): actin, cytoplasmic 2 isoform X2 [K05692]
  PLCG2 (100457650): 1-phosphatidylinositol 4,5-bisphosphate phosphodiesterase gamma-2 isoform X1 [K05859; EC 3.1.4.11]
  SHC1 (100173225): SHC-transforming protein 1 [K06279]
  SHC4 (100431574): SHC-transforming protein 4 [K06279, K17449]
  SHC3 (100462011): SHC-transforming protein 3 isoform X2 [K06279, K17448]
  RB1 (100462155): retinoblastoma-associated protein isoform X1 [K06618]
  E2F1 (100435851): transcription factor E2F1 [K06620, K17454]
  E2F3 (100448297): transcription factor E2F3 isoform X1 [K06620]
  CDKN2A (100461015): cyclin-dependent kinase inhibitor 2A isoform X3 [K06621]
  CDKN1A (100453682): cyclin-dependent kinase inhibitor 1 isoform X2 [K06625]
  MTOR (100456786): serine/threonine-protein kinase mTOR [K07203; EC 2.7.11.1]
  KRAS (100462513): GTPase KRas isoform X1 [K07827]
  NRAS (100174317): GTPase NRas [K07828]
  TGFA (100172994): protransforming growth factor alpha precursor [K08774]
  ARAF (100431871): serine/threonine-protein kinase A-Raf isoform X2 [K08845; EC 2.7.11.1]
  CSNK1A1 (100173955): casein kinase I isoform alpha [K08957; EC 2.7.11.1]
  100448720: casein kinase 1, alpha [K08957; EC 2.7.11.1]
  CSNK1A1L (100451008): casein kinase I [K08957; EC 2.7.11.1]
  E2F2 (100458002): transcription factor E2F2 isoform X1 [K09389]
  GAB1 (100458884): GRB2-associated-binding protein 1 isoform X1 [K09593]
  DDB2 (100454099): DNA damage-binding protein 2 isoform X2 [K10140]
  KEAP1 (100173389): kelch-like ECH-associated protein 1 [K10456]
  TERT (100936620): LOW QUALITY PROTEIN: telomerase reverse transcriptase [K11126; EC 2.7.7.49]
  100936787: LOW QUALITY PROTEIN: telomerase reverse transcriptase-like [K11126; EC 2.7.7.49]
  ACTL6A (100456937): actin-like protein 6A [K11340]
  SMARCA4 (100446301): transcription activator BRG1 isoform X1 [K11647; EC 5.6.2.-]
  SMARCB1 (100437000): SWI/SNF-related matrix-associated actin-dependent regulator of chromatin subfamily B member 1 isoform X1 [K11648]
  SMARCC2 (100294535): SWI/SNF complex subunit SMARCC2 [K11649]
  SMARCC1 (100431346): SWI/SNF complex subunit SMARCC1 [K11649]
  SMARCD2 (100445650): SWI/SNF-related matrix-associated actin-dependent regulator of chromatin subfamily D member 2 isoform X1 [K11650]
  SMARCD3 (100446101): SWI/SNF-related matrix-associated actin-dependent regulator of chromatin subfamily D member 3 isoform X1 [K11650]
  SMARCD1 (100453854): SWI/SNF-related matrix-associated actin-dependent regulator of chromatin subfamily D member 1 [K11650]
  SMARCE1 (100189743): SWI/SNF-related matrix-associated actin-dependent regulator of chromatin subfamily E member 1 [K11651]
  ACTL6B (100457823): actin-like protein 6B [K11652]
  ARID1B (100451959): AT-rich interactive domain-containing protein 1B isoform X1 [K11653]
  ARID1A (100455348): AT-rich interactive domain-containing protein 1A isoform X2 [K11653]
  BRD7 (100437229): bromodomain-containing protein 7 [K11723]
  PBRM1 (100458266): protein polybromo-1 isoform X1 [K11757]
  ARID2 (100450521): AT-rich interactive domain-containing protein 2 isoform X1 [K11765]
  TGFB1 (100459982): transforming growth factor beta-1 proprotein isoform X2 [K13375]
  TGFB2 (100461291): transforming growth factor beta-2 proprotein isoform X1 [K13376]
  TGFB3 (100433208): transforming growth factor beta-3 proprotein [K13377]
  IGF2 (100453365): insulin-like growth factor II isoform X2 [K13769]
  BAK1 (100432001): bcl-2 homologous antagonist/killer isoform X1 [K14021]
  100460189: Bcl-2 homologous antagonist/killer [K14021]
  SHC2 (100445042): SHC-transforming protein 2 [K17447]
  PRKCB (100439900): protein kinase C beta type isoform X2 [K19662; EC 2.7.11.13]
  PRKCG (100451563): protein kinase C gamma type isoform X1 [K19663; EC 2.7.11.13]
  TXNRD1 (100174180): thioredoxin reductase 1, cytoplasmic [K22182; EC 1.8.1.9]
  TXNRD3 (100440283): thioredoxin reductase 3 [K22182; EC 1.8.1.9]
  TXNRD2 (100455257): thioredoxin reductase 2, mitochondrial [K22182; EC 1.8.1.9]
  PHF10 (100433637): BRG1-associated factor 45A [K22197]
  DPF3 (100439275): zinc finger protein neuro-d4/cer-d4 [K22198]
  DPF1 (100439811): zinc finger protein neuro-d4/cer-d4 [K22198]
  GSTP1 (100174544): glutathione S-transferase P [K23790; EC 2.5.1.18]
